Membrane Lipid Metabolism in Deinococcus pimensis DSM 21231
Subsystem of EMBL GEMs Deinococcus pimensis DSM 21231, a genome-scale metabolic model of Deinococcus pimensis DSM 21231. It holds 50 reactions and 24 genes.
The model file names no subsystems; reactions are grouped by the subsystem or pathway that their identifiers have in BiGG, VMH, KEGG or MetaCyc, so a group may be only a fragment of its pathway.

1. Acyl-CoA dehydrogenase (butanoyl-CoA) (ACOAD1f), EC 1.3.99.3
   Butanoyl-CoA + FAD <-> Crotonoyl-CoA + FADH2  (cytosol)
   Genes: WP_027480488.1 or WP_027480864.1 or WP_027481316.1

2. 3-hydroxyacyl-CoA dehydratase (3-hydroxybutanoyl-CoA) (ECOAH1), EC 4.2.1.55
   (S)-3-Hydroxybutanoyl-CoA <-> Crotonoyl-CoA + H2O  (cytosol)
   Genes: WP_027481320.1 or WP_027482744.1 or WP_084473915.1

3. Acyl-CoA dehydrogenase (hexanoyl-CoA) (ACOAD2f), EC 1.3.99.3
   FAD + Hexanoyl-CoA (n-C6:0CoA) <-> FADH2 + Trans-Hex-2-enoyl-CoA  (cytosol)
   Genes: WP_027480488.1 or WP_027480864.1 or WP_027481316.1

4. 3-hydroxyacyl-CoA dehydratase (3-hydroxyhexanoyl-CoA) (ECOAH2), EC 4.2.1.74
   (S)-3-Hydroxyhexanoyl-CoA <-> H2O + Trans-Hex-2-enoyl-CoA  (cytosol)
   Genes: WP_027481320.1 or WP_027482744.1 or WP_084473915.1

5. Acyl-CoA dehydrogenase (octanoyl-CoA) (ACOAD3f), EC 1.3.99.3
   FAD + Octanoyl-CoA (n-C8:0CoA) <-> FADH2 + Trans-Oct-2-enoyl-CoA  (cytosol)
   Genes: WP_027480488.1 or WP_027480864.1 or WP_027481316.1

6. 3-hydroxyacyl-CoA dehydratase (3-hydroxyoctanoyl-CoA) (ECOAH3), EC 4.2.1.74
   (S)-3-Hydroxyoctanoyl-CoA <-> H2O + Trans-Oct-2-enoyl-CoA  (cytosol)
   Genes: WP_027481320.1 or WP_027482744.1 or WP_084473915.1

7. Acyl-CoA dehydrogenase (decanoyl-CoA) (ACOAD4f), EC 1.3.99.3
   Decanoyl-CoA (n-C10:0CoA) + FAD <-> Trans-Dec-2-enoyl-CoA + FADH2  (cytosol)
   Genes: WP_027480488.1 or WP_027480864.1 or WP_027481316.1

8. 3-hydroxyacyl-CoA dehydratase (3-hydroxydecanoyl-CoA) (ECOAH4), EC 4.2.1.74
   (S)-3-Hydroxydecanoyl-CoA <-> Trans-Dec-2-enoyl-CoA + H2O  (cytosol)
   Genes: WP_027481320.1 or WP_027482744.1 or WP_084473915.1

9. Acyl-CoA dehydrogenase (dodecanoyl-CoA) (ACOAD5f), EC 1.3.99.3
   Dodecanoyl-CoA (n-C12:0CoA) + FAD -> Trans-Dodec-2-enoyl-CoA + FADH2  (cytosol)
   Genes: WP_027480488.1 or WP_027480864.1 or WP_027481316.1

10. 3-hydroxyacyl-CoA dehydratase (3-hydroxydodecanoyl-CoA) (ECOAH5), EC 4.2.1.74
   (S)-3-Hydroxydodecanoyl-CoA <-> Trans-Dodec-2-enoyl-CoA + H2O  (cytosol)
   Genes: WP_027481320.1 or WP_027482744.1 or WP_084473915.1

11. Acyl-CoA dehydrogenase (tetradecanoyl-CoA) (ACOAD6f), EC 1.3.99.3
   FAD + Tetradecanoyl-CoA (n-C14:0CoA) <-> FADH2 + Trans-Tetradec-2-enoyl-CoA  (cytosol)
   Genes: WP_027480488.1 or WP_027480864.1 or WP_027481316.1

12. 3-cis-2-trans-enoyl-CoA isomerase (CTECOAI6), EC 5.3.3.8
   Tetradecenoyl-CoA (n-C14:1CoA) <-> Trans-Tetradec-2-enoyl-CoA  (cytosol)
   Genes: WP_027481320.1 or WP_027482744.1 or WP_084473897.1

13. 3-hydroxyacyl-CoA dehydratase (3-hydroxytetradecanoyl-CoA) (ECOAH6), EC 4.2.1.74
   (S)-3-Hydroxytetradecanoyl-CoA <-> H2O + Trans-Tetradec-2-enoyl-CoA  (cytosol)
   Genes: WP_027481320.1 or WP_027482744.1 or WP_084473915.1

14. Acyl-CoA dehydrogenase (octadecanoyl-CoA) (ACOAD8f)
   FAD + Stearoyl-CoA (n-C18:0CoA) <-> FADH2 + Trans-Octadec-2-enoyl-CoA  (cytosol)
   Genes: WP_027480488.1 or WP_027480864.1 or WP_027481316.1

15. 3-cis-2-trans-enoyl-CoA isomerase (CTECOAI8), EC 5.3.3.8
   Octadecenoyl-CoA (n-C18:1CoA) <-> Trans-Octadec-2-enoyl-CoA  (cytosol)
   Genes: WP_027481320.1 or WP_027482744.1 or WP_084473897.1

16. 3-hydroxyacyl-CoA dehydratase (3-hydroxyoctadecanoyl-CoA) (ECOAH8), EC 4.2.1.134
   (S)-3-Hydroxyoctadecanoyl-CoA <-> H2O + Trans-Octadec-2-enoyl-CoA  (cytosol)
   Genes: WP_027481320.1 or WP_027482744.1

17. 3-cis-2-trans-enoyl-CoA isomerase (CTECOAI7), EC 5.3.3.8
   Hexadecenoyl-CoA (n-C16:1CoA) <-> Trans-Hexadec-2-enoyl-CoA  (cytosol)
   Genes: WP_027481320.1 or WP_027482744.1 or WP_084473897.1

18. Acyl-CoA dehydrogenase (hexadecanoyl-CoA) (ACOAD7f), EC 1.3.99.3
   FAD + Palmitoyl-CoA (n-C16:0CoA) <-> FADH2 + Trans-Hexadec-2-enoyl-CoA  (cytosol)
   Genes: WP_027480488.1 or WP_027480864.1 or WP_027481316.1

19. 3-hydroxyacyl-CoA dehydratase (3-hydroxyhexadecanoyl-CoA) (ECOAH7), EC 4.2.1.74
   (S)-3-Hydroxyhexadecanoyl-CoA <-> H2O + Trans-Hexadec-2-enoyl-CoA  (cytosol)
   Genes: WP_027481320.1 or WP_027482744.1 or WP_084473915.1

20. Acetyl-CoA C-acetyltransferase (ACACT1r), EC 2.3.1.9
   2 Acetyl-CoA <-> Acetoacetyl-CoA + CoA  (cytosol)
   Genes: WP_027480863.1 or WP_027481485.1 or WP_027481770.1 or WP_027482645.1

21. 3-hydroxyacyl-CoA dehydrogenase (acetoacetyl-CoA) (HACD1), EC 1.1.1.35
   Acetoacetyl-CoA + H+ + NADH <-> (S)-3-Hydroxybutanoyl-CoA + NAD+  (cytosol)
   Genes: WP_027481486.1

22. 3-hydroxyacyl-CoA dehydrogenase (acetoacetyl-CoA) (HACD1i), EC 1.1.1.35
   (S)-3-Hydroxybutanoyl-CoA + NAD+ -> Acetoacetyl-CoA + H+ + NADH  (cytosol)
   Genes: WP_084473897.1 or WP_084473915.1

23. 3-ketoacyl-CoA thiolase (KAT1), EC 2.3.1.9
   Acetoacetyl-CoA + CoA -> 2 Acetyl-CoA  (cytosol)

24. Acetyl-CoA C-acyltransferase (butanoyl-CoA) (r) (ACACT2r), EC 2.3.1.9
   Acetyl-CoA + Butanoyl-CoA <-> 3-Oxohexanoyl-CoA + CoA  (cytosol)
   Genes: WP_027481770.1 or WP_045234074.1

25. 3-hydroxyacyl-CoA dehydrogenase (3-oxohexanoyl-CoA) (HACD2), EC 1.1.1.35
   3-Oxohexanoyl-CoA + H+ + NADH <-> (S)-3-Hydroxyhexanoyl-CoA + NAD+  (cytosol)
   Genes: WP_027481486.1 or WP_027481752.1

26. 3-hydroxyacyl-CoA dehydrogenase (3-oxohexanoyl-CoA) (HACD2i), EC 1.1.1.35
   (S)-3-Hydroxyhexanoyl-CoA + NAD+ -> 3-Oxohexanoyl-CoA + H+ + NADH  (cytosol)
   Genes: WP_084473897.1 or WP_084473915.1

27. Acetyl-CoA C-acyltransferase (hexanoyl-CoA) (r) (ACACT3r), EC 2.3.1.9
   Acetyl-CoA + Hexanoyl-CoA (n-C6:0CoA) <-> 3-Oxooctanoyl-CoA + CoA  (cytosol)
   Genes: WP_045234074.1

28. 3-hydroxyacyl-CoA dehydrogenase (3-oxooctanoyl-CoA) (HACD3), EC 1.1.1.35
   3-Oxooctanoyl-CoA + H+ + NADH <-> (S)-3-Hydroxyoctanoyl-CoA + NAD+  (cytosol)
   Genes: WP_027481486.1 or WP_027481752.1

29. 3-hydroxyacyl-CoA dehydrogenase (3-oxooctanoyl-CoA) (HACD3i), EC 1.1.1.35
   (S)-3-Hydroxyoctanoyl-CoA + NAD+ -> 3-Oxooctanoyl-CoA + H+ + NADH  (cytosol)
   Genes: WP_084473897.1 or WP_084473915.1

30. Acetyl-CoA C-acyltransferase (octanoyl-CoA) (r) (ACACT4r), EC 2.3.1.9
   Acetyl-CoA + Octanoyl-CoA (n-C8:0CoA) <-> 3-Oxodecanoyl-CoA + CoA  (cytosol)
   Genes: WP_045234074.1

31. 3-hydroxyacyl-CoA dehydrogenase (3-oxodecanoyl-CoA) (HACD4), EC 1.1.1.35
   3-Oxodecanoyl-CoA + H+ + NADH <-> (S)-3-Hydroxydecanoyl-CoA + NAD+  (cytosol)
   Genes: WP_027481486.1 or WP_027481752.1

32. 3-hydroxyacyl-CoA dehydrogenase (3-oxodecanoyl-CoA) (HACD4i), EC 1.1.1.35
   (S)-3-Hydroxydecanoyl-CoA + NAD+ -> 3-Oxodecanoyl-CoA + H+ + NADH  (cytosol)
   Genes: WP_084473897.1 or WP_084473915.1

33. Acetyl-CoA C-acyltransferase (tetradecanoyl-CoA) (r) (ACACT7r), EC 2.3.1.9
   Acetyl-CoA + Tetradecanoyl-CoA (n-C14:0CoA) <-> 3-Oxohexadecanoyl-CoA + CoA  (cytosol)
   Genes: WP_045234074.1

34. 3-hydroxyacyl-CoA dehydrogenase (3-oxohexadecanoyl-CoA) (HACD7), EC 1.1.1.35
   3-Oxohexadecanoyl-CoA + H+ + NADH <-> (S)-3-Hydroxyhexadecanoyl-CoA + NAD+  (cytosol)
   Genes: WP_027481486.1 or WP_027481752.1

35. 3-hydroxyacyl-CoA dehydrogenase (3-oxohexadecanoyl-CoA) (HACD7i), EC 1.1.1.35
   (S)-3-Hydroxyhexadecanoyl-CoA + NAD+ -> 3-Oxohexadecanoyl-CoA + H+ + NADH  (cytosol)
   Genes: WP_084473897.1 or WP_084473915.1

36. Acetyl-CoA acyltransferase (hexadecanoyl-CoA), (r) (ACACT8r)
   3-Oxooctadecanoyl-CoA + CoA <-> Acetyl-CoA + Palmitoyl-CoA (n-C16:0CoA)  (cytosol)

37. Acetyl-CoA carboxylase (ACCOAC), EC 6.4.1.2
   Acetyl-CoA + ATP + Bicarbonate -> ADP + H+ + Malonyl-CoA + Phosphate  (cytosol)
   Genes: WP_027481424.1 and WP_027481775.1 and WP_045233902.1 and WP_084474186.1

38. Malonyl-CoA-ACP transacylase (MCOATA), EC 2.3.1.86
   Acyl carrier protein + Malonyl-CoA <-> CoA + Malonyl-[acyl-carrier protein]  (cytosol)
   Genes: WP_027483844.1 or (WP_027483844.1 and WP_027483846.1)

39. Beta-ketoacyl-ACP synthase (KAS14), EC 2.3.1.86
   Acetyl-ACP + H+ + Malonyl-[acyl-carrier protein] -> Acyl carrier protein + Acetoacetyl-ACP + CO2  (cytosol)
   Genes: WP_027483307.1 or WP_027483847.1 or WP_045235314.1

40. Acetyl-CoA ACP transacylase (ACOATA), EC 2.3.1.86
   Acyl carrier protein + Acetyl-CoA <-> Acetyl-ACP + CoA  (cytosol)
   Genes: WP_027483307.1 or WP_027483847.1 or WP_045235314.1 or (WP_027483307.1 and WP_027483846.1)

41. Beta-ketoacyl-ACP synthase (2) (KAS15), EC 2.3.1.180
   Acetyl-CoA + H+ + Malonyl-[acyl-carrier protein] -> Acetoacetyl-ACP + CO2 + CoA  (cytosol)
   Genes: WP_027483307.1 or WP_027483847.1 or WP_045235314.1

42. Malonyl-ACP decarboxylase (MACPD), EC 4.1.1.87
   H+ + Malonyl-[acyl-carrier protein] -> Acetyl-ACP + CO2  (cytosol)
   Genes: WP_027483307.1 or WP_027483847.1 or WP_045235314.1

43. CDP-Diacylglycerol pyrophostatase (Ecoli) (CDAPPA_EC)
   H2O + 0.02 CDPdiacylglycerol (E coli) -> CMP + 2 H+ + 0.02 Phosphatidate (E.coli)  (cytosol)

44. CDP-Diacylglycerol synthetase (Ecoli) (DASYN_EC)
   CTP + H+ + 0.02 Phosphatidate (E.coli) <-> Diphosphate + 0.02 CDPdiacylglycerol (E coli)  (cytosol)
   Genes: WP_045233522.1

45. 3-hydroxyacyl-CoA dehydrogenase (3-oxododecanoyl-CoA) (HACD5), EC 1.1.1.35
   3-Oxododecanoyl-CoA + H+ + NADH <-> (S)-3-Hydroxydodecanoyl-CoA + NAD+  (cytosol)
   Genes: WP_027481486.1 or WP_027481752.1

46. 3-hydroxyacyl-CoA dehydrogenase (3-oxododecanoyl-CoA) (HACD5i), EC 1.1.1.35
   (S)-3-Hydroxydodecanoyl-CoA + NAD+ -> 3-Oxododecanoyl-CoA + H+ + NADH  (cytosol)
   Genes: WP_084473897.1 or WP_084473915.1

47. 3-hydroxyacyl-CoA dehydrogenase (3-oxotetradecanoyl-CoA) (HACD6), EC 1.1.1.35
   3-Oxotetradecanoyl-CoA + H+ + NADH <-> (S)-3-Hydroxytetradecanoyl-CoA + NAD+  (cytosol)
   Genes: WP_027481486.1 or WP_027481752.1

48. 3-hydroxyacyl-CoA dehydrogenase (3-oxotetradecanoyl-CoA) (HACD6i), EC 1.1.1.35
   (S)-3-Hydroxytetradecanoyl-CoA + NAD+ -> 3-Oxotetradecanoyl-CoA + H+ + NADH  (cytosol)
   Genes: WP_084473897.1 or WP_084473915.1

49. 3-hydroxyacyl-CoA dehydrogenase (3-oxooctadecanoyl-CoA), peroxisomal (HACD8), EC 1.1.1.35
   3-Oxooctadecanoyl-CoA + H+ + NADH <-> (S)-3-Hydroxyoctadecanoyl-CoA + NAD+  (cytosol)
   Genes: WP_027481486.1

50. 3-hydroxyacyl-CoA dehydrogenase (3-oxooctadecanoyl-CoA) (HACD8i), EC 1.1.1.35
   (S)-3-Hydroxyoctadecanoyl-CoA + NAD+ -> 3-Oxooctadecanoyl-CoA + H+ + NADH  (cytosol)
   Genes: WP_084473897.1

Genes: WP_027480863.1, WP_027481485.1, WP_027481770.1, WP_027482645.1, WP_045234074.1, WP_027481424.1, WP_027481775.1, WP_045233902.1, WP_084474186.1, WP_027480488.1, WP_027480864.1, WP_027481316.1, WP_027483307.1, WP_027483847.1, WP_045235314.1, WP_027483846.1, WP_027481320.1, WP_027482744.1, WP_084473897.1, WP_045233522.1, WP_084473915.1, WP_027481486.1, WP_027481752.1, WP_027483844.1